Pentose phosphate pathway in unclassified Clostridiales 2 (metagenomic species pangenome msp_1374)
Subsystem of Gut microbiome atlas model msp_1374, a genome-scale metabolic model of unclassified Clostridiales 2 (metagenomic species pangenome msp_1374). It holds 8 reactions.
The model file names no subsystems; reactions are grouped by the subsystem or pathway that their identifiers have in BiGG, VMH, KEGG or MetaCyc, so a group may be only a fragment of its pathway.

1. ATP:D-ribose 5-phosphotransferase (rxn00772), EC 2.7.1.15
   ATP + D-Ribose -> ADP + ribose-5-phosphate  (cytosol)

2. ATP:D-ribose-5-phosphate pyrophosphotransferase (rxn00770), EC 2.7.6.1
   ATP + ribose-5-phosphate -> AMP + PRPP  (cytosol)

3. D-Ribose-5-phosphate ketol-isomerase (rxn00777), EC 5.3.1.6
   ribose-5-phosphate <-> D-Ribulose5-phosphate  (cytosol)

4. D-Ribulose-5-phosphate 3-epimerase (rxn01116), EC 5.1.3.1
   D-Ribulose5-phosphate <-> D-Xylulose5-phosphate  (cytosol)

5. D-Ribose 1,5-phosphomutase (rxn00778), EC 5.4.2.2, 5.4.2.7
   Ribose 1-phosphate <-> ribose-5-phosphate  (cytosol)

6. Sedoheptulose-7-phosphate:D-glyceraldehyde-3-phosphate (rxn01200), EC 2.2.1.1
   Glyceraldehyde3-phosphate + Sedoheptulose7-phosphate -> ribose-5-phosphate + D-Xylulose5-phosphate  (cytosol)

7. 6-Phospho-D-glucono-1,5-lactone lactonohydrolase (rxn01476), EC 3.1.1.31
   H2O + 6-phospho-D-glucono-1-5-lactone -> H+ + 6-Phospho-D-gluconate  (cytosol)

8. 2-Deoxy-D-ribose 1-phosphate 1,5-phosphomutase (rxn01986), EC 5.4.2.7
   deoxyribose-1-phosphate <-> deoxyribose-5-phosphate  (cytosol)